4-aminobutanoate degradation IV

Organism: Cucumis sativus
Source: CucumberCyc enzyme list, placed on PMN pathways by enzyme name (computationally predicted pathway/genome database)

Identifier: PWY-6473
Synonyms: GABA metabolism during fruit ripening; 4-aminobutyrate degradation IV; 4-aminobutanoic acid degradation IV
Pathway class: 4-Aminobutanoate Degradation
Evidence in the reference record: computational

Summary (from the reference record of this pathway):
General background: 4-aminobutyrate (syn. γ-aminobutyrate - GABA), a non-protein amino acid represents an important component of the free amino acid pool in plants [PMID 10529826]. It has been demonstrated that GABA is involved in many physiological incidents in plants such as stress protection, contribution to C:N balance, regulation of cytosolic pH, defense against pathogens, and a role of osmoregulation in the cell (for comprehensive review see [PMID 15003233]. In addition a new role has been attributed to GABA, the role of a signaling compound involved in plant glutamate regulation [PMID 14624837] [PMID 15003233]. About the pathway: The degradation of γ:-aminobutyrate (also referred to as GABA shunt) comprises basically three enzymatic steps, a decarboyxlation step from glutamate (compare L-glutamate degradation IV), a transamination step that converts GABA into succinic semialdehyde followed by a dehydrogenase that forms succinate. Succinate than may enter the TCA cycle II (plants and fungi) which is a central component of carbohydrate metabolism. The following enzyme, succinic semialdehyde dehydrogenase (SSADH) can catalyze the turnover of the semialdehyde to succinate either using NAD or NADP as cofactors. So far only the NAD-dependent succinic semialdehyde dehydrogenase has been identified and characterized in <Arabidopsis thaliana [PMID 12740438] [PMID 10517851]. Arabiodpsis mutants deficient in SSADH are characterized by the accumulation of reactive oxygen intermediates (ROI) that causes necrotic lesions and dwarfism. Moreover these plants accumulate γ-hydroxybutyrate a side product which may be the reason for observed aberrant phenotypes indicating a possible relationship between GABA shunt and the occurrence of ROI [PMID 15642352]. About This Pathway 4-aminobutanoate is a neurotransmitter inhibitor and is known to lower the blood pressure in humans [PMID 12627188]. The foods containing 4-aminobutanoate or GABA receives a lot of attention due to their known human health benefits. Wheat germ, wine and chocolate are some of the food products containing 4-aminobutanoate. Several plants synthesize GABA under stress conditions such as anaerobic conditions, low pH, low or high temperatures, darkness, and mechanical manipulation. GABA in plants provides protection against oxidative stress, and is also involved in pollen growth and development. Solanum lycopersicum plants have relatively higher levels of GABA [PMID 17955994], the molecular mechanism underlying GABA accumulation and catabolism is only now being revealed with several enzymes in this pathways being cloned and characterized [PMID 18713763]. It is currently assumed that the main GABA transaminase in plants utilizes pyruvate rather than 2-ketoglutarate. In Arabidopsis thaliana, only the AT3G22200-LER gene, which encodes a pyruvate-dependent transminase (GABA-TP), have been isolated. In an in vitro study, recombinant Arabidopsis GABA-TP used pyruvate and glyoxylate but not 2;-ketoglutarate as an amine acceptor. The GABA contents in flowers of an Arabidopsis GABA-TP-disrupted mutant were 100-fold higher than those measured in wild-type plants [PMID 12859897]. Transaminase activity has also been studied in soybean seeds, rice roots, tobacco leaves, radish mature leaves, tomato leaves and potato tubers, and in all of these cases, pyruvate-dependent activities were 1.2-19 times higher than 2-ketoglutarate-dependent activities [PMID 16658005, 16663565]. The dehydrogenases studied from plants so far appear to prefer NAD [PMID 18713763].

Reactions in order:
1. 4-aminobutanoate + pyruvate => succinate semialdehyde + L-alanine (EC 2.6.1.96; RXN-6902)
   enzyme: gamma aminobutyrate transaminase, encoded by Cucsa.058450, Cucsa.007230, Cucsa.180030, Cucsa.180040
2. succinate semialdehyde + H2O + NAD+ => succinate + NADH + 2 H+ (EC 1.2.1.24; SUCCINATE-SEMIALDEHYDE-DEHYDROGENASE-RXN)
   enzyme: succinate semialdehyde dehydrogenase (NAD+), encoded by Cucsa.118600

Genes (5): Cucsa.058450, Cucsa.007230, Cucsa.180030, Cucsa.180040, Cucsa.118600
